Glycolysis in Cyclopterus lumpus

Class: Carbohydrate degradation. Proteins placed by automatic annotation (unreviewed entries).

Sub-pathway: D-glyceraldehyde 3-phosphate and glycerone phosphate from D-glucose
Step 1 of 4: hexokinase (EC 2.7.1.1); glucokinase (EC 2.7.1.2). Genes: ENSCLMG00005006824.1 (A0A8C2XDQ1), LOC117747721 (A0A8C2ZJ62)
  D-glucose + ATP = D-glucose 6-phosphate + ADP + H(+) [RHEA:17825]
  a D-hexose + ATP = a D-hexose 6-phosphate + ADP + H(+) [RHEA:22740]
Step 1 of 4: hexokinase (EC 2.7.1.1); glucokinase (EC 2.7.1.2). Genes: LOC117732476 (A0A8C2X706), LOC117747721 (A0A8C2ZJX8), hk2 (A0A8C3AMU2)
  D-glucose + ATP = D-glucose 6-phosphate + ADP + H(+) [RHEA:17825]
  a D-hexose + ATP = a D-hexose 6-phosphate + ADP + H(+) [RHEA:22740]
  D-fructose + ATP = D-fructose 6-phosphate + ADP + H(+) [RHEA:16125]
Step 1 of 4: hexokinase (EC 2.7.1.1); glucokinase (EC 2.7.1.2); mannokinase (EC 2.7.1.7). Genes: LOC117736413 (A0A8C2XA26)
  D-glucose + ATP = D-glucose 6-phosphate + ADP + H(+) [RHEA:17825]
  a D-hexose + ATP = a D-hexose 6-phosphate + ADP + H(+) [RHEA:22740]
  D-fructose + ATP = D-fructose 6-phosphate + ADP + H(+) [RHEA:16125]
  D-mannose + ATP = D-mannose 6-phosphate + ADP + H(+) [RHEA:11028]
Step 2 of 4: glucose-6-phosphate isomerase (EC 5.3.1.9). Genes: gpib (A0A8C2X757), gpia (A0A8C3AT51)
  alpha-D-glucose 6-phosphate = beta-D-fructose 6-phosphate [RHEA:11816]
Step 3 of 4: 6-phosphofructokinase (EC 2.7.1.11). Genes: ENSCLMG00005010139.1 (A0A8C2XL12), LOC117745993 (A0A8C2ZLM8), pfkma (A0A8C2ZS78), ENSCLMG00005020466.1 (A0A8C3AL20), pfkpa (A0A8C3AR31)
  beta-D-fructose 6-phosphate + ATP = beta-D-fructose 1,6-bisphosphate + ADP + H(+) [RHEA:16109]
Step 4 of 4: fructose-bisphosphate aldolase (EC 4.1.2.13). Genes: aldoab (A0A8C2WHN6), aldocb (A0A8C2XJD9), aldoca (A0A8C2XPS5), aldob (A0A8C3A0U7), LOC117734716 (A0A8C3G1G5)
  beta-D-fructose 1,6-bisphosphate = D-glyceraldehyde 3-phosphate + dihydroxyacetone phosphate [RHEA:14729]

Sub-pathway: D-glyceraldehyde 3-phosphate from glycerone phosphate
Step 1 of 1: triose-phosphate isomerase (EC 5.3.1.1); methylglyoxal synthase (EC 4.2.3.3). Genes: ENSCLMG00005002455.1 (A0A8C2WHB3), tpi1b (A0A8C2X1R1)
  D-glyceraldehyde 3-phosphate = dihydroxyacetone phosphate [RHEA:18585]
  dihydroxyacetone phosphate = methylglyoxal + phosphate [RHEA:17937]

Sub-pathway: pyruvate from D-glyceraldehyde 3-phosphate
Step 1 of 5: glyceraldehyde-3-phosphate dehydrogenase (phosphorylating) (EC 1.2.1.12); glyceraldehyde-3-phosphate dehydrogenase (NAD(P)(+)) (phosphorylating) (EC 1.2.1.59). Genes: ENSCLMG00005002129.1 (A0A8C2WGS1)
  D-glyceraldehyde 3-phosphate + phosphate + NAD(+) = (2R)-3-phospho-glyceroyl phosphate + NADH + H(+) [RHEA:10300]
Step 1 of 5: glyceraldehyde-3-phosphate dehydrogenase (phosphorylating) (EC 1.2.1.12); glyceraldehyde-3-phosphate dehydrogenase (NAD(P)(+)) (phosphorylating) (EC 1.2.1.59). Genes: ENSCLMG00005002539.1 (A0A8C2WIF2)
  D-glyceraldehyde 3-phosphate + phosphate + NAD(+) = (2R)-3-phospho-glyceroyl phosphate + NADH + H(+) [RHEA:10300]
  S-nitroso-L-cysteinyl-[GAPDH] + L-cysteinyl-[protein] = L-cysteinyl-[GAPDH] + S-nitroso-L-cysteinyl-[protein] [RHEA:66684]
Step 2 of 5: phosphoglycerate kinase (EC 2.7.2.3). Genes: pgk1 (A0A8C2WKG1)
  (2R)-3-phosphoglycerate + ATP = (2R)-3-phospho-glyceroyl phosphate + ADP [RHEA:14801]
Step 4 of 5: phosphopyruvate hydratase (EC 4.2.1.11). Genes: ENSCLMG00005004833.1 (A0A8C2WVE7), eno3 (A0A8C2WWP7), eno1a (A0A8C2XF77)
  (2R)-2-phosphoglycerate = phosphoenolpyruvate + H2O [RHEA:10164]
Step 5 of 5: pyruvate kinase (EC 2.7.1.40). Genes: pklr (A0A8C2XTV1), LOC117732349 (A0A8C2ZCL0), pkma (A0A8C3AMY9)
  pyruvate + ATP = phosphoenolpyruvate + ADP + H(+) [RHEA:18157]

Not placed at a step:
Other members. Genes: ENSCLMG00005002303.1 (A0A8C2WHA4), LOC117745472 (A0A8C2X0Q6), ENSCLMG00005004833.1 (A0A8C2YZA6), ENSCLMG00005011700.1 (A0A8C2ZA73)
